Isoprenoid biosynthesis in Paraflavitalea soli 5GH32-13

Genome GCF_003555545.1 (Bacteroidota); 10 of 18 orthologous groups present.

- GlpA, Glycerol-3-phosphate dehydrogenase (COG0578; EC 1.1.5.3): D3H65_RS20570 (WP_119052115.1, 524 aa)
  a quinone + sn-glycerol 3-phosphate = dihydroxyacetone phosphate + a quinol
- GpsA, Glycerol-3-phosphate dehydrogenase (COG0240; EC 1.1.1.94): D3H65_RS26075 (WP_119053114.1, 344 aa)
  (1) sn-glycerol 3-phosphate + NAD(+) = dihydroxyacetone phosphate + NADH + H(+). (2) sn-glycerol 3-phosphate + NADP(+) = dihydroxyacetone phosphate + NADPH + H(+)
- Idi, Isopentenyldiphosphate isomerase (COG1443; EC 5.3.3.2): D3H65_RS25860 (WP_119053075.1, 175 aa)
  isopentenyl diphosphate = dimethylallyl diphosphate
- Dxr, 1-deoxy-D-xylulose 5-phosphate reductoisomerase (COG0743; EC 1.1.1.267): D3H65_RS32345 (WP_119054270.1, 389 aa)
  2-C-methyl-D-erythritol 4-phosphate + NADP(+) = 1-deoxy-D-xylulose 5-phosphate + NADPH + H(+)
- IspA, Geranylgeranyl pyrophosphate synthase (COG0142; EC 2.5.1.10): D3H65_RS13680 (WP_119050853.1, 321 aa), D3H65_RS18410 (WP_119051718.1, 320 aa)
  isopentenyl diphosphate + (2E)-geranyl diphosphate = (2E,6E)-farnesyl diphosphate + diphosphate
- IspD, 2-C-methyl-D-erythritol 4-phosphate cytidylyltransferase (COG1211; EC 2.7.7.60): D3H65_RS14870 (WP_119051065.1, 226 aa)
  2-C-methyl-D-erythritol 4-phosphate + CTP + H(+) = 4-CDP-2-C-methyl-D-erythritol + diphosphate
- IspE, 4-diphosphocytidyl-2-C-methyl-D-erythritol 2-phosphate synthase (COG1947; EC 2.7.1.148): D3H65_RS01870 (WP_119048629.1, 286 aa)
  4-CDP-2-C-methyl-D-erythritol + ATP = 4-CDP-2-C-methyl-D-erythritol 2-phosphate + ADP + H(+)
- IspF, 2-C-methyl-D-erythritol 2,4-cyclodiphosphate synthase (COG0245; EC 4.6.1.12): D3H65_RS19880 (WP_119051985.1, 158 aa)
  4-CDP-2-C-methyl-D-erythritol 2-phosphate = 2-C-methyl-D-erythritol 2,4-cyclic diphosphate + CMP
- IspG, 4-hydroxy-3-methylbut-2-enyl diphosphate synthase IspG/GcpE (COG0821; EC 1.17.7.1;EC 1.17.7.3): D3H65_RS25030 (WP_119052924.1, 678 aa)
  (2E)-4-hydroxy-3-methylbut-2-enyl diphosphate + 2 oxidized [2Fe-2S]-[ferredoxin] + H2O = 2-C-methyl-D-erythritol 2,4-cyclic diphosphate + 2 reduced [2Fe-2S]-[ferredoxin] + H(+); (2E)-4-hydroxy-3-methylbut-2-enyl diphosphate + oxidized [flavodoxin] + H2O + 2 H(+) = 2-C-methyl-D-erythritol 2,4-cyclic diphosphate + reduced [flavodoxin]
- IspH, 4-Hydroxy-3-methylbut-2-enyl diphosphate reductase IspH (COG0761; EC 1.17.7.4): D3H65_RS15150 (WP_119051118.1, 411 aa)
  (1) isopentenyl diphosphate + 2 oxidized [2Fe-2S]-[ferredoxin] + H2O = (2E)-4-hydroxy-3-methylbut-2-enyl diphosphate + 2 reduced [2Fe-2S]-[ferredoxin] + 2 H(+). (2) dimethylallyl diphosphate + 2 oxidized [2Fe-2S]-[ferredoxin] + H2O = (2E)-4-hydroxy-3-methylbut-2-enyl diphosphate + 2 reduced [2Fe-2S]-[ferredoxin] + 2 H(+)
Not found in this genome: DAK1 (COG2376), GldA (COG0371), PksG (COG3425), HMG1 (COG1257), ERG12 (COG1577), ERG8 (COG3890), MVD1 (COG3407), LldD (COG1304)
